A KEGG organism pathway
Organism: Dyadobacter fanqingshengii (Prokaryotes > Bacteria > Bacteroidota > Dyadobacter)
Derived from the reference map by orthology, which does not show that the pathway is active here.

Reactions
  3-Chloro-2-methyldienelactone => 3-Chloro-2-methylmaleylacetate. 3-Chloro-2-methyldienelactone + H2O <=> 3-Chloro-2-methylmaleylacetate (R09220, EC 3.1.1.45). Catalysed by carboxymethylenebutenolidase: NFI81_04430.
  2-Chloro-5-methyl-cis-dienelactone => 2-Chloro-5-methylmaleylacetate. 2-Chloro-5-methyl-cis-dienelactone + H2O <=> 2-Chloro-5-methylmaleylacetate (R09222, EC 3.1.1.45). Catalysed by carboxymethylenebutenolidase: NFI81_04430.

Name of this pathway: Toluene degradation - Dyadobacter fanqingshengii
KEGG pathway dfq00623
Class: Metabolism > Xenobiotics biodegradation and metabolism
